Cholesterol metabolism - Balaenoptera musculus (blue whale)
KEGG pathway bmus04979
Organism: Balaenoptera musculus (blue whale) (Eukaryotes > Animals > Mammals > Artiodactyla)
Derived from the reference map by orthology, which does not show that the pathway is active here.
Class: Organismal Systems > Digestive system

[Interactions and regulation (reference wiring, genes placed by orthology)]
- APOC2 activates LPL.
- ABCA1 binds APOA1.
- APOA1 activates LCAT.
- APOH activates LPL.
- ANGPTL8 activates ANGPTL3/ANGPTL4.
- ANGPTL3/ANGPTL4 inhibits LPL.
- APOA1 binds ABCA1.
- APOB binds SORT1 and LDLR.
- PCSK9 inhibits LDLR by binding.
- APOE binds LRP1/LRP2.
- LRPAP1 inhibits LRP1/LRP2.
- MYLIP ubiquitinates LDLR.
- NPC1 binds OSBPL5.
- VDAC2/118882326 [VDAC1]/118888064 [VDAC3] binds TSPO/TSPO2.
- TSPO/TSPO2 binds VDAC2/118882326 [VDAC1]/118888064 [VDAC3].
- VDAC2/118882326 [VDAC1]/118888064 [VDAC3] binds STAR.
- SORT1 binds APOB.

[Genes]
- 118897921: sterol 26-hydroxylase, mitochondrial [K00488; EC 1.14.15.15]
- 118883671: cytochrome P450 7A1 [K00489; EC 1.14.14.23]
- SOAT2 (118902710): sterol O-acyltransferase 2 isoform X1 [K00637; EC 2.3.1.26]
- SOAT1 (118903964): sterol O-acyltransferase 1 isoform X1 [K00637; EC 2.3.1.26]
- LCAT (118884756): phosphatidylcholine-sterol acyltransferase [K00650; EC 2.3.1.43]
- LIPA (118882381): lysosomal acid lipase/cholesteryl ester hydrolase isoform X1 [K01052; EC 3.1.1.13]
- LPL (118897104): lipoprotein lipase [K01059; EC 3.1.1.34]
- APOE (118885516): apolipoprotein E [K04524]
- LRP1 (118901924): low-density lipoprotein receptor-related protein 1 (alpha-2-macroglobulin receptor) [K04550]
- ABCA1 (118896875): ATP-binding cassette, subfamily A (ABC1), member 1 [K05641]
- ABCB11 (118898324): bile salt export pump isoform X1 [K05664]
- ABCG5 (118905725): ATP-binding cassette sub-family G member 5 [K05683]
- ABCG8 (118905724): ATP-binding cassette sub-family G member 8 [K05684]
- TSPO (118902722): translocator protein [K05770]
- TSPO2 (118904547): translocator protein 2 isoform X1 [K05770]
- 118882326: LOW QUALITY PROTEIN: voltage-dependent anion-selective channel protein 1-like [K05862]
- VAPA (118906636): vesicle-associated membrane protein-associated protein A [K06096]
- LRP2 (118898096): low density lipoprotein-related protein 2 [K06233]
- 118900697: platelet glycoprotein 4 [K06259]
- 118901172: platelet glycoprotein 4-like [K06259]
- APOA1 (118900281): apolipoprotein A-I [K08757]
- APOA2 (118885685): apolipoprotein A-II [K08758]
- APOC3 (118898708): apolipoprotein C-III [K08759]
- APOA4 (118898780): apolipoprotein A-IV [K08760]
- PLTP (118881749): phospholipid transfer protein [K08761]
- ANGPTL4 (118893382): angiopoietin-related protein 4 [K08767]
- MYLIP (118903707): E3 ubiquitin-protein ligase MYLIP [K10637; EC 2.3.2.27]
- VAPB (118881419): vesicle-associated membrane protein-associated protein B [K10707]
- NPC1 (118880202): Niemann-Pick C1 protein [K12385]
- SORT1 (118895714): sortilin [K12388]
- LDLR (118892230): low-density lipoprotein receptor [K12473]
- PCSK9 (118900125): proprotein convertase subtilisin/kexin type 9 [K13050; EC 3.4.21.-]
- NPC2 (118890476): Niemann-Pick C2 protein [K13443]
- 118892916: Niemann-Pick C2 protein [K13443]
- SCARB1 (118879870): scavenger receptor class B member 1 isoform X1 [K13885]
- NCEH1 (118894821): neutral cholesterol ester hydrolase 1 [K14349; EC 3.1.1.-]
- APOB (118905648): apolipoprotein B-100 [K14462]
- VDAC2 (118882644): voltage-dependent anion channel protein 2 [K15040]
- 118888064: voltage-dependent anion-selective channel protein 3-like [K15041]
- STAR (118887871): steroidogenic acute regulatory protein, mitochondrial [K16931]
- APOH (118887304): beta-2-glycoprotein 1 isoform X1 [K17305]
- OSBPL5 (118899673): oxysterol-binding protein-related protein 5 [K20464]
- LIPC (118890236): hepatic triacylglycerol lipase [K22283; EC 3.1.1.3]
- LIPG (118879895): endothelial lipase isoform X1 [K22284; EC 3.1.1.3]
- APOC2 (118885285): apolipoprotein C-II [K22287]
- ANGPTL3 (118894117): angiopoietin-like 3 [K22288]
- ANGPTL8 (118892329): angiopoietin-like 8 [K22289]
- LRPAP1 (118895902): alpha-2-macroglobulin receptor-associated protein [K22290]
